S-adenosyl-L-methionine biosynthesis in Diversispora epigaea

Class: Amino-acid biosynthesis. Proteins placed by automatic annotation (unreviewed entries).

Sub-pathway: S-adenosyl-L-methionine from L-methionine
Step 1 of 1: methionine adenosyltransferase (EC 2.5.1.6). Genes: Glove_180g129 (A0A397IXL8)
  L-methionine + ATP + H2O = S-adenosyl-L-methionine + phosphate + diphosphate [RHEA:21080]

Not placed at a step:
Other members. Genes: Glove_349g103 (A0A397HLH6)
